KAT7: predicted functional interactions
Reactome functional interaction network. Organism: Homo sapiens.

- KAT7 has a predicted functional interaction (classifier score) with BRD1 (0.89), BRD2 (0.89), BRD3 (0.92), BRD4 (0.89), BRPF1 (0.95), BRPF3 (0.88), CBX8 (0.93), CHD4 (0.96), DPY30 (0.91), ELP4 (0.89), EPC1 (0.91), EPC2 (0.92), EZH2 (0.89), FOXA1 (0.89), GATAD2B (0.89), GMNN (0.90), H2AZ1 (0.89), HMGN5 (0.89), ING3 (0.97), KAT6A (0.89), KAT6B (0.92), KAT8 (0.95), LRIF1 (0.91), MBTD1 (0.90), MCRS1 (0.94), MEN1 (0.88), POU5F1 (0.91), SETDB1 (0.88), SP110 (0.91), SSRP1 (0.89), TAF1 (0.91), ZBTB8A (0.91), ZNF165 (0.91).